Pyridoxal 5'-phosphate biosynthesis in Nostocoides australiense Ben110

Class: Cofactor biosynthesis. Proteins placed by automatic annotation (unreviewed entries).

Member: pyridoxal 5'-phosphate synthase (glutamine hydrolyzing) (EC 4.3.3.6). Genes: pdxS (BN11_4730006, W6JZQ9)
  aldehydo-D-ribose 5-phosphate + D-glyceraldehyde 3-phosphate + L-glutamine = pyridoxal 5'-phosphate + L-glutamate + phosphate + 3 H2O + H(+) [RHEA:31507]
Member: pyridoxal 5'-phosphate synthase (glutamine hydrolyzing) (EC 4.3.3.6); glutaminase (EC 3.5.1.2). Genes: pdxT (BN11_4730003, W6K4B1)
  aldehydo-D-ribose 5-phosphate + D-glyceraldehyde 3-phosphate + L-glutamine = pyridoxal 5'-phosphate + L-glutamate + phosphate + 3 H2O + H(+) [RHEA:31507]
  L-glutamine + H2O = L-glutamate + NH4(+) [RHEA:15889]
